Organism: Haematococcus lacustris. Proteins placed by automatic annotation (unreviewed entries).

Other members. Genes: HaLaN_17463 (A0A699ZEQ9), HaLaN_14621 (A0A699ZGH0), HaLaN_19452 (A0A699ZUS1), HaLaN_20921 (A0A699ZXA8)

Pathway: L-cysteine biosynthesis (amino-acid biosynthesis) in Haematococcus lacustris.
